Organism: Heyndrickxia shackletonii. Proteins placed by automatic annotation (unreviewed entries).

Sub-pathway: L-glutamate from L-proline
Step 1 of 2: proline dehydrogenase (EC 1.5.5.2). Genes: AN964_21250 (A0A0Q3TD01)
  L-proline + a quinone = (S)-1-pyrroline-5-carboxylate + a quinol + H(+) [RHEA:23784]
Step 2 of 2: L-glutamate gamma-semialdehyde dehydrogenase (EC 1.2.1.88). Genes: AN964_23075 (A0A0Q3WR75), rocA (AN964_06610, A0A0Q3WUG4)
  L-glutamate 5-semialdehyde + NAD(+) + H2O = L-glutamate + NADH + 2 H(+) [RHEA:30235]

Pathway: L-proline degradation into L-glutamate (amino-acid degradation) in Heyndrickxia shackletonii.
